MapMan bin: DNA damage response > nucleotide excision repair (NER) > multi-functional TFIIh complex > core module > subunit TFB2
Species: Glycine max
Database: MapMan bin assignment (MapMan store resource 533)
Identifier: 14.6.3.2.5
Parent bin: DNA damage response > nucleotide excision repair (NER) > multi-functional TFIIh complex > core module

Genes assigned to this bin (2):
- LOC100784255 (general transcription and DNA repair factor IIH subunit TFB2)
- LOC100777843 (general transcription and DNA repair factor IIH subunit TFB2)
